# Carbon fixation pathways in prokaryotes - Capnocytophaga gingivalis
KEGG pathway cgh00720
Organism: Capnocytophaga gingivalis (Prokaryotes > Bacteria > Bacteroidota > Capnocytophaga)
Genes are placed on KEGG's reference pathway by orthology. The organism may not use every step.
Class: Metabolism > Energy metabolism

Carbon fixation is an important pathway for autotrophs living in various environments. Plants and cyanobacteria fix CO2 as organic compounds using solar energy mainly by the reductive pentose phosphate cycle (also called Calvin cycle, Calvin-Benson cycle, or Calvin-Benson-Bassham cycle). There are, at least, five additional carbon fixation pathways known to exist in autotrophic bacteria and archaea, which differ in reducing compounds, energy source, and oxygen sensitivity of enzymes. (i) The reductive citric acid cycle (Arnon-Buchanan cycle) is found in microaerophiles and anaerobes, such as green sulfur bacteria. In one complete turn of this cycle, four molecules of CO2 are fixed by the enzymes that are sensitive to oxygen, resulting in the production of one molecule of oxaloacetate, which is itself an intermediate of the cycle. (ii) The reductive acetyl-CoA pathway (Wood-Ljungdahl pathway) is found in strictly anaerobic bacteria and archaea (Proteobacteria, Planctomycetes, Spirochaetes, and Euryarchaeota), some of which are methane-forming. A bifunctional enzyme, carbon monoxide dehydrogenase/acetyl-CoA synthase, catalyzes the reactions from CO2 to CO and from CO2 to a methyl group, and then to generate acetyl-CoA. (iii) The 3-hydroxypropionate bicycle is found in some green non-sulphur bacteria of the family Chloroflexaceae. In one complete turn of this bicycle, three molecules of bicarbonate are converted into one molecule of pyruvate. In addition, this bicycle provides the secondary benefit of useful intermediates for biosynthesis: acetyl-CoA, glyoxylate, and succinyl-CoA. (iv) The hydroxypropionate-hydroxybutyrate cycle is found in aerobic Crenarchaeota, Acidianus, Metallosphaera, and Sulfolobales. Some of the intermediates and the carboxylation reactions are the same as in the 3-hydroxypropionate bicycle. One complete turn of this cycle generates two molecules of acetyl-CoA, one of which is reutilized in the the cycle and the other is removed for cell material biosynthesis. (v) The dicarboxylate-hydroxybutyrate cycle was named after its intermediates: succinate (a kind of dicarboxylate) and hydroxybutyrate. This cycle has been found only in Ignicoccus hospitals, a strictly anaerobic hyperthermophilic archaea. Recent genome study suggests that this cycle may exist in Desulfurococcales (to which Ignicoccus belongs) and Thermoproteales (a taxon close to the origin of archaea). The first half of the cycle, from acetyl-CoA to succinate-CoA, corresponds to the reductive citric acid cycle and the latter half of the cycle, from succinate-CoA to two molecules of acetyl-CoA, corresponds to the hydroxypropionate-hydroxybutyrate cycle.

## Phosphate acetyltransferase-acetate kinase pathway, acetyl-CoA => acetate (module M00579, complete in this genome)
Step 1: Acetyl-CoA <=> Acetyl phosphate. Acetyl-CoA + Orthophosphate <=> CoA + Acetyl phosphate (R00230, EC 2.3.1.8). Catalysed by phosphate acetyltransferase: CGC50_07995.
Step 2: Acetyl phosphate <=> Acetate. ATP + Acetate <=> ADP + Acetyl phosphate (R00315, EC 2.7.2.1). Catalysed by acetate kinase: CGC50_10535.

## Further reactions
Acetyl-CoA => Malonyl-CoA. ATP + Acetyl-CoA + HCO3- <=> ADP + Orthophosphate + Malonyl-CoA (R00742, EC 6.4.1.2). Catalysed by acetyl-CoA carboxylase, biotin carboxylase subunit: accC (CGC50_02860); acetyl-CoA carboxylase carboxyl transferase subunit alpha: CGC50_01775; acetyl-CoA carboxylase carboxyl transferase subunit beta: CGC50_04940; acetyl-CoA carboxylase biotin carboxyl carrier protein: accB (CGC50_02855).
Succinate <=> Fumarate. Quinone + Succinate <=> Hydroquinone + Fumarate (R02164, EC 1.3.5.1). Catalysed by succinate dehydrogenase flavoprotein subunit: sdhA (CGC50_08400); succinate dehydrogenase iron-sulfur subunit: CGC50_08395; succinate dehydrogenase cytochrome b subunit: CGC50_08405.
Fumarate <=> (S)-Malate. (S)-Malate <=> Fumarate + H2O (R01082, EC 4.2.1.2). Catalysed by fumarate hydratase, class II: fumC (CGC50_13355).
Oxaloacetate => (S)-Malate. (S)-Malate + NAD+ <=> Oxaloacetate + NADH + H+ (R00342, EC 1.1.1.37). Catalysed by malate dehydrogenase: CGC50_10690.
Succinate => Succinyl-CoA. ATP + Succinate + CoA <=> ADP + Orthophosphate + Succinyl-CoA (R00405, EC 6.2.1.5). Catalysed by succinyl-CoA synthetase alpha subunit: CGC50_00625; succinyl-CoA synthetase beta subunit: CGC50_01690.
2-Oxoglutarate => Isocitrate. Isocitrate + NADP+ <=> 2-Oxoglutarate + CO2 + NADPH + H+ (R00267, EC 1.1.1.42). Catalysed by isocitrate dehydrogenase: CGC50_07645.
Isocitrate => cis-Aconitate. Isocitrate <=> cis-Aconitate + H2O (R01900, EC 4.2.1.3). Catalysed by aconitate hydratase: CGC50_07640.
cis-Aconitate => Citrate. Citrate <=> cis-Aconitate + H2O (R01325, EC 4.2.1.3). Catalysed by aconitate hydratase: CGC50_07640.
Formate + Tetrahydrofolate => 10-Formyltetrahydrofolate. Tetrahydrofolate + Formate + ATP <=> ADP + Orthophosphate + 10-Formyltetrahydrofolate (R00943, EC 6.3.4.3). Catalysed by formate--tetrahydrofolate ligase: CGC50_06335.
10-Formyltetrahydrofolate => 5,10-Methenyltetrahydrofolate. 5,10-Methenyltetrahydrofolate + H2O <=> 10-Formyltetrahydrofolate + H+ (R01655, EC 3.5.4.9). Catalysed by methylenetetrahydrofolate dehydrogenase (NADP+) / methenyltetrahydrofolate cyclohydrolase: CGC50_01405.
5,10-Methenyltetrahydrofolate => 5,10-Methylenetetrahydrofolate. 5,10-Methylenetetrahydrofolate + NADP+ <=> 5,10-Methenyltetrahydrofolate + NADPH (R01220, EC 1.5.1.5). Catalysed by methylenetetrahydrofolate dehydrogenase (NADP+) / methenyltetrahydrofolate cyclohydrolase: CGC50_01405.
5,10-Methylenetetrahydrofolate => 5-Methyltetrahydrofolate. 5-Methyltetrahydrofolate + NAD+ <=> 5,10-Methylenetetrahydrofolate + NADH + H+ (R07168, EC 1.5.1.54). Catalysed by methylenetetrahydrofolate reductase (NADH): metF (CGC50_00045).

## Compounds on the reference map, across all species
CO2; Pyruvate; Acetyl-CoA; 2-Oxoglutarate; Acetate; Oxaloacetate; Succinate; Glyoxylate; Formate; Phosphoenolpyruvate; Malonyl-CoA; Succinyl-CoA; Propanoyl-CoA; Tetrahydrofolate; Fumarate; 5,10-Methylenetetrahydrofolate; (S)-Malate; Citrate; 3-Oxopropanoate; Acetyl phosphate; Succinate semialdehyde; 10-Formyltetrahydrofolate; CO; HCO3-; Isocitrate; Acetoacetyl-CoA; cis-Aconitate; 5-Methyltetrahydrofolate; 5,10-Methenyltetrahydrofolate; (3S)-Citryl-CoA; (S)-Methylmalonyl-CoA; Crotonoyl-CoA; Propenoyl-CoA; 4-Hydroxybutanoic acid; (3S)-Citramalyl-CoA; 3-Hydroxypropanoate; (S)-3-Hydroxybutanoyl-CoA; (R)-Methylmalonyl-CoA; L-Malyl-CoA; 3-Hydroxypropionyl-CoA; L-erythro-3-Methylmalyl-CoA; 2-Methylfumaryl-CoA; 4-Hydroxybutyryl-CoA; 3-Methylfumaryl-CoA

## Modules complete in this genome
Phosphate acetyltransferase-acetate kinase pathway, acetyl-CoA => acetate (M00579)

## Related pathways
Carbon fixation by Calvin cycle
